Organism: Spirodela polyrhiza
Source: MapMan bin assignment (MapMan store resource 545)

Lysophospholipase (2):
spipo1g0059400, spipo29g0008900

Synthase (2):
spipo0g0133400, spipo16g0045200

Synthase (1):
spipo11g0058100

MapMan bin: Cell wall organisation > cutin and suberin > cutin polyester biosynthesis
Identifier: 21.9.5
Parent bin: Cell wall organisation > cutin and suberin
Child terms with annotated genes: Cell wall organisation > cutin and suberin > cutin polyester biosynthesis > lysophospholipase (BDG) (2); Cell wall organisation > cutin and suberin > cutin polyester biosynthesis > cutin synthase (CD) (2); Cell wall organisation > cutin and suberin > cutin polyester biosynthesis > cutin synthase (DCR) (1)
